Protein sumoylation in Oncorhynchus tshawytscha

Class: Protein modification. Proteins placed by automatic annotation (unreviewed entries).

Other members. Genes: LOC112231534 (A0A8C8CEY1), PIAS2 (A0A8C8CSI0), LOC112238963 (A0A8C8FNH3), pias4b (A0A8C8GBF6), UBA2 (A0A8C8H331), pias4a (A0A8C8J452)
